Butanoate metabolism - Edwardsiella anguillarum
KEGG pathway ete00650
Organism: Edwardsiella anguillarum (Prokaryotes > Bacteria > Enterobacteria > Edwardsiella)
The steps and any description are KEGG's general ones. This genome's genes are matched to them by orthology.
Class: Metabolism > Carbohydrate metabolism

## GABA (gamma-Aminobutyrate) shunt (module M00027, partly present)
1. L-Glutamate => 4-Aminobutanoate. L-Glutamate <=> 4-Aminobutanoate + CO2 (R00261, EC 4.1.1.15). Catalysed by glutamate decarboxylase: gadB (ETEE_1091).
2. 4-Aminobutanoate <=> Succinate semialdehyde. Reaction R01648 or R10178. No gene is listed for this step.
3. Succinate semialdehyde => Succinate. Succinate semialdehyde + NAD+ + H2O <=> Succinate + NADH + H+ (R00713, EC 1.2.1.16). Catalysed by succinate-semialdehyde dehydrogenase / glutarate-semialdehyde dehydrogenase: gabD (ETEE_2333), gabD (ETEE_3257). Alternatively: Succinate semialdehyde + NADP+ + H2O <=> Succinate + NADPH + H+ (R00714, EC 1.2.1.16, 1.2.1.79). Catalysed by succinate-semialdehyde dehydrogenase / glutarate-semialdehyde dehydrogenase: gabD.

## Further reactions
- Acetyl-CoA <=> Acetoacetyl-CoA. 2 Acetyl-CoA <=> CoA + Acetoacetyl-CoA (R00238, EC 2.3.1.9). Catalysed by acetyl-CoA C-acetyltransferase: atoB (ETEE_4074).
- (S)-3-Hydroxy-3-methylglutaryl-CoA => Acetoacetate + Acetyl-CoA. (S)-3-Hydroxy-3-methylglutaryl-CoA <=> Acetyl-CoA + Acetoacetate (R01360, EC 4.1.3.4). Catalysed by hydroxymethylglutaryl-CoA lyase: hmgL (ETEE_4038), hmgL (ETEE_3194).
- Acetoacetyl-CoA <=> Acetoacetate. Acetoacetyl-CoA + Acetate <=> Acetoacetate + Acetyl-CoA (R01359, EC 2.8.3.8). Catalysed by acetate CoA/acetoacetate CoA-transferase alpha subunit: atoD (ETEE_4071); acetate CoA/acetoacetate CoA-transferase beta subunit: atoA (ETEE_4072).
- Succinate <=> Fumarate. Quinone + Succinate <=> Hydroquinone + Fumarate (R02164, EC 1.3.5.1). Catalysed by succinate dehydrogenase flavoprotein subunit: sdhA (ETEE_0682); succinate dehydrogenase iron-sulfur subunit: sdhB (ETEE_0681); succinate dehydrogenase cytochrome b subunit: sdhC (ETEE_0684); succinate dehydrogenase membrane anchor subunit: sdhD (ETEE_0683); succinate dehydrogenase flavoprotein subunit: frdA (ETEE_2095); succinate dehydrogenase iron-sulfur subunit: frdB (ETEE_2094); succinate dehydrogenase subunit C: frdC (ETEE_2093); succinate dehydrogenase subunit D: frdD (ETEE_2092).
- Pyruvate => Acetyl-CoA. Acetyl-CoA + Formate <=> CoA + Pyruvate (R00212, EC 2.3.1.54). Catalysed by formate C-acetyltransferase: pflD (ETEE_0171), pflD (ETEE_2780).
- Pyruvate => (S)-2-Acetolactate. (S)-2-Acetolactate + CO2 <=> 2 Pyruvate (R00226, EC 2.2.1.6). Catalysed by acetolactate synthase I/II/III large subunit: ilvB (ETEE_1848), ilvB (ETEE_2390); acetolactate synthase I/III small subunit: ilvH (ETEE_2391); acetolactate synthase II small subunit: ilvM (ETEE_1849).
- Pyruvate => Acetyl-CoA. 2 Reduced ferredoxin + Acetyl-CoA + CO2 + 2 H+ <=> 2 Oxidized ferredoxin + Pyruvate + CoA (R01196, EC 1.2.7.1). Catalysed by pyruvate-ferredoxin/flavodoxin oxidoreductase: nifJ (ETEE_0585), nifJ (ETEE_3824).
- Butanal => Butanoyl-CoA. Butanal + CoA + NAD+ <=> Butanoyl-CoA + NADH + H+ (R01172, EC 1.2.1.10). Catalysed by acetaldehyde dehydrogenase / alcohol dehydrogenase: adhE (ETEE_3511).
- Crotonoyl-CoA => Butanoyl-CoA. Butanoyl-CoA + NAD+ <=> Crotonoyl-CoA + NADH + H+ (R01171, EC 1.3.1.44). Catalysed by enoyl-[acyl-carrier protein] reductase / trans-2-enoyl-CoA reductase (NAD+): ETEE_3920.
- Butanoyl-CoA <=> Butanoic acid. Butanoyl-CoA + Acetate <=> Butanoic acid + Acetyl-CoA (R01179, EC 2.8.3.8). Catalysed by acetate CoA/acetoacetate CoA-transferase alpha subunit: atoD; acetate CoA/acetoacetate CoA-transferase beta subunit: atoA.
